A KEGG organism pathway
Organism: Staphylococcus sp. AntiMn-1 (Prokaryotes > Bacteria > Bacilli > Staphylococcus)
Derived from the reference map by orthology, which does not show that the pathway is active here.
Only part of this genome's gene assignments is listed here.

[Reaction sequence 1]
Step 1: Nitrate <=> Nitrite. Nitrite + Acceptor + H2O <=> Nitrate + Reduced acceptor (R00798, EC 1.7.99.-). Catalysed by nitrate reductase / nitrite oxidoreductase, alpha subunit: AOB58_2341; nitrate reductase / nitrite oxidoreductase, beta subunit: AOB58_2342; nitrate reductase gamma subunit: AOB58_2344.
Step 2: Nitrite => Ammonia. Ammonia + 3 NAD+ + 2 H2O <=> Nitrite + 3 NADH + 3 H+ (R00787, EC 1.7.1.4). Catalysed by nitrite reductase [NAD(P)H] small subunit: AOB58_2339; nitrite reductase [NAD(P)H] large subunit: AOB58_2338. Alternatively: Ammonia + 3 NADP+ + 2 H2O <=> Nitrite + 3 NADPH + 3 H+ (R00789, EC 1.7.1.4). Catalysed by nitrite reductase [NAD(P)H] small subunit: AOB58_2339; nitrite reductase [NAD(P)H] large subunit: AOB58_2338.

[Further reactions]
  Nitrate => Nitrite. Nitrate + Hydroquinone <=> Nitrite + Quinone + H2O (R09497, EC 1.7.5.1). Catalysed by nitrate reductase / nitrite oxidoreductase, alpha subunit: AOB58_2341; nitrate reductase / nitrite oxidoreductase, beta subunit: AOB58_2342; nitrate reductase gamma subunit: AOB58_2344.
  Ammonia => L-Glutamine. ATP + L-Glutamate + Ammonia <=> ADP + Orthophosphate + L-Glutamine (R00253, EC 6.3.1.2). Catalysed by glutamine synthetase: AOB58_622.
  L-Glutamate <=> Ammonia. L-Glutamate + NAD+ + H2O <=> 2-Oxoglutarate + Ammonia + NADH + H+ (R00243, EC 1.4.1.2). Catalysed by glutamate dehydrogenase: AOB58_1034.
  L-Glutamate <=> Ammonia. L-Glutamate + NADP+ + H2O <=> 2-Oxoglutarate + Ammonia + NADPH + H+ (R00248, EC 1.4.1.13). Catalysed by glutamate synthase (NADPH) large chain: AOB58_1569; glutamate synthase (NADPH) small chain: AOB58_1568.
  L-Glutamine => L-Glutamate. 2 L-Glutamate + NADP+ <=> L-Glutamine + 2-Oxoglutarate + NADPH + H+ (R00114, EC 1.4.1.13). Catalysed by glutamate synthase (NADPH) large chain: AOB58_1569; glutamate synthase (NADPH) small chain: AOB58_1568.
  2-Nitropropane => Nitrite. Ethylnitronate + Oxygen + Reduced FMN <=> Acetaldehyde + Nitrite + FMN + H2O (R00025, EC 1.13.12.16). Catalysed by nitronate monooxygenase: AOB58_1075.

The pathway described above: Nitrogen metabolism - Staphylococcus sp. AntiMn-1
KEGG pathway stap00910
Class: Metabolism > Energy metabolism
